# Inositol phosphate metabolism - Liberibacter crescens
KEGG pathway lcc00562
Organism: Liberibacter crescens (Prokaryotes > Bacteria > Alphaproteobacteria > Liberibacter)
The steps and any description are KEGG's general ones. This genome's genes are matched to them by orthology.
Class: Metabolism > Carbohydrate metabolism

[Reactions]
  1D-myo-Inositol 3-phosphate => myo-Inositol. 1D-myo-Inositol 3-phosphate + H2O <=> myo-Inositol + Orthophosphate (R01187, EC 3.1.3.25). Catalysed by myo-inositol-1(or 4)-monophosphatase: B488_02300, B488_08590.
  Inositol 1-phosphate => myo-Inositol. Inositol 1-phosphate + H2O <=> myo-Inositol + Orthophosphate (R01185, EC 3.1.3.25). Catalysed by myo-inositol-1(or 4)-monophosphatase: B488_02300, B488_08590.
  Glycerone phosphate => D-Glyceraldehyde 3-phosphate. D-Glyceraldehyde 3-phosphate <=> Glycerone phosphate (R01015, EC 5.3.1.1). Catalysed by triosephosphate isomerase (TIM): B488_04610.
  myo-Inositol 4-phosphate => myo-Inositol. myo-Inositol 4-phosphate + H2O <=> myo-Inositol + Orthophosphate (R01186, EC 3.1.3.25). Catalysed by myo-inositol-1(or 4)-monophosphatase: B488_02300, B488_08590.
